Organism: Aquimarina spongiae. Proteins placed by automatic annotation (unreviewed entries).

Sub-pathway: L-cysteine from L-serine
Step 2 of 2: cysteine synthase (EC 2.5.1.47). Genes: SAMN04488508_101322 (A0A1M6AJ99)
  O-acetyl-L-serine + hydrogen sulfide = L-cysteine + acetate [RHEA:14829]

Pathway: L-cysteine biosynthesis (amino-acid biosynthesis) in Aquimarina spongiae.
